A KEGG organism pathway
Organism: Enterobacter chengduensis (Prokaryotes > Bacteria > Enterobacteria > Enterobacter)
The steps and any description are KEGG's general ones. This genome's genes are matched to them by orthology.

## Reactions
3-[(3aS,4S,5R,7aS)-5-Hydroxy-7a-methyl-1-oxooctahydro-1H-inden-4-yl]-3-oxopropanoyl-CoA => Acetyl-CoA + (3aS,4S,5R,7aS)-5-Hydroxy-7a-methyl-1-oxooctahydro-1H-indene-4-carboxyl-CoA. 3-[(3aS,4S,5R,7aS)-5-Hydroxy-7a-methyl-1-oxooctahydro-1H-inden-4-yl]-3-oxopropanoyl-CoA + CoA <=> (3aS,4S,5R,7aS)-5-Hydroxy-7a-methyl-1-oxooctahydro-1H-indene-4-carboxyl-CoA + Acetyl-CoA (R13479, EC 2.3.1.16). Catalysed by acetyl-CoA acyltransferase: fadI (FY206_17415), fadA (FY206_23410).
9-Carboxy-6-methyl-3,7-dioxononanoyl-CoA => Acetyl-CoA + 7-Carboxy-4-methyl-5-oxoheptanoyl-CoA. 9-Carboxy-6-methyl-3,7-dioxononanoyl-CoA + CoA <=> 7-Carboxy-4-methyl-5-oxoheptanoyl-CoA + Acetyl-CoA (R13483, EC 2.3.1.16). Catalysed by acetyl-CoA acyltransferase: fadI, fadA.
3,24-Dioxocholest-4-en-26-oyl-CoA => Propanoyl-CoA + 3-Oxochol-4-en-24-oyl-CoA. 3,24-Dioxocholest-4-en-26-oyl-CoA + CoA <=> 3-Oxochol-4-en-24-oyl-CoA + Propanoyl-CoA (R13467, EC 2.3.1.16). Catalysed by acetyl-CoA acyltransferase: fadI, fadA.
3,22-Dioxochol-4-en-24-oyl-CoA => Acetyl-CoA + 3-Oxopregnene-20-carboxyl-CoA. 3,22-Dioxochol-4-en-24-oyl-CoA + CoA <=> 3-Oxopregnene-20-carboxyl-CoA + Acetyl-CoA (R13471, EC 2.3.1.16). Catalysed by acetyl-CoA acyltransferase: fadI, fadA.

This pathway is Steroid degradation - Enterobacter chengduensis.
KEGG pathway echg00984
Class: Metabolism > Xenobiotics biodegradation and metabolism
